Organism: Kazachstania africana CBS 2517. Proteins placed by automatic annotation (unreviewed entries).

Other members. Genes: KAFR0B05760 (KAFR_0B05760, H2AR72)

Pathway: L-lysine degradation via saccharopine pathway (amino-acid degradation) in Kazachstania africana CBS 2517.
